One subsystem of Gut microbiome atlas model msp_1947, a genome-scale metabolic model of unclassified Lactobacillus (metagenomic species pangenome msp_1947): 10 reactions.
The model file names no subsystems; reactions are grouped by the subsystem or pathway that their identifiers have in BiGG, VMH, KEGG or MetaCyc, so a group may be only a fragment of its pathway.

reaction | equation | compartment | EC | gene rule | PMID
ATP:D-ribose 5-phosphotransferase | ATP + D-Ribose → ADP + ribose-5-phosphate | cytosol | 2.7.1.15 | - | -
ATP:D-ribose-5-phosphate pyrophosphotransferase | ATP + ribose-5-phosphate → AMP + PRPP | cytosol | 2.7.6.1 | - | -
D-Ribose-5-phosphate ketol-isomerase | ribose-5-phosphate ⇌ D-Ribulose5-phosphate | cytosol | 5.3.1.6 | - | -
D-Ribulose-5-phosphate 3-epimerase | D-Ribulose5-phosphate ⇌ D-Xylulose5-phosphate | cytosol | 5.1.3.1 | - | -
D-Xylulose 5-phosphate D-glyceraldehyde-3-phosphate-lyase | Phosphate + H+ + D-Xylulose5-phosphate → H2O + Glyceraldehyde3-phosphate + Acetylphosphate | cytosol | 4.1.2.9 | - | -
Sedoheptulose-7-phosphate:D-glyceraldehyde-3-phosphate | Glyceraldehyde3-phosphate + Sedoheptulose7-phosphate → ribose-5-phosphate + D-Xylulose5-phosphate | cytosol | 2.2.1.1 | - | -
Sedoheptulose-7-phosphate:D-glyceraldehyde-3-phosphate | Glyceraldehyde3-phosphate + Sedoheptulose7-phosphate ⇌ D-fructose-6-phosphate + D-Erythrose4-phosphate | cytosol | 2.2.1.2 | - | -
beta-D-Glucose-6-phosphate:NADP+ 1-oxoreductase | NADP + beta-D-Glucose 6-phosphate ⇌ NADPH + H+ + 6-phospho-D-glucono-1-5-lactone | cytosol | 1.1.1.49 | - | -
6-Phospho-D-glucono-1,5-lactone lactonohydrolase | H2O + 6-phospho-D-glucono-1-5-lactone → H+ + 6-Phospho-D-gluconate | cytosol | 3.1.1.31 | - | -
Deoxyribokinase | ADP + deoxyribose-5-phosphate ⇌ ATP + Thyminose | cytosol | 2.7.1.15 | - | -

Subsystem: Pentose phosphate pathway